Pathway: Bacterial secretion system - Methanobacterium aridiramus
KEGG pathway mrid03070
Organism: Methanobacterium aridiramus (Prokaryotes > Archaea > Methanobacteriota > Methanobacterium)
The steps and any description are KEGG's general ones. This genome's genes are matched to them by orthology.
Only part of this genome's gene assignments is listed here.
Class: Environmental Information Processing > Membrane transport

Gram-negative bacteria secrete a wide range of proteins whose functions include biogenesis of organelles, such as pilli and flagella, nutrient acquisition, virulence, and efflux of drugs and other toxins. Six distinct secretion systems have been shown to mediate protein export through the inner and outer membranes of Gram-negative bacteria. These pathways are highly conserved throughout the Gram-negative bacterial species. In Gram-positive bacteria, secreted proteins are commonly translocated across the single membrane by the Sec pathway or the two-arginine (Tat) pathway.

## Genes
* secY (FGU46_09155): preprotein translocase subunit SecY [K03076]
* ftsY (FGU46_07540): fused signal recognition particle receptor [K03110]
